Fbxo22
Organism: Mus musculus (translated from human by orthology)
Identifier: Q78JE5
Protein name: F-box only protein 22

Regulation collected from pathway and interaction resources:
1. Binding partners, no direction known: Skp1 [HINT, HuRI, IntAct; PMID 26496610, 33961781, 32296183]